Riboflavin metabolism in unclassified Sutterellaceae (metagenomic species pangenome msp_1958)
Subsystem of Gut microbiome atlas model msp_1958, a genome-scale metabolic model of unclassified Sutterellaceae (metagenomic species pangenome msp_1958). It holds 6 reactions.
The model file names no subsystems; reactions are grouped by the subsystem or pathway that their identifiers have in BiGG, VMH, KEGG or MetaCyc, so a group may be only a fragment of its pathway.

- H2O + H+ + 2,5-Diamino-6-(5'-phosphoribosylamino)-4-pyrimidineone => NH3 + 5-Amino-6--5-phosphoribosylaminouracil in the cytosol. 2,5-Diamino-6-hydroxy-4-(5-phosphoribosylamino)-pyrimidine (EC 3.5.4.26), no gene assigned.
- NADPH + H+ + 5-Amino-6--5-phosphoribosylaminouracil => NADP + 5-Amino-6--5-phosphoribitylaminouracil in the cytosol. 5-amino-6-(5-phosphoribitylamino)uracil:NADP+ 1'-oxidoreductase (EC 1.1.1.193), no gene assigned.
- 2 6-7-Dimethyl-8--1-D-ribityllumazine => Riboflavin + 4--1-D-Ribitylamino-5-aminouracil in the cytosol. 6,7-Dimethyl-8-(1-D-ribityl)lumazine:6,7-dimethyl-8-(1-D-ribityl) (EC 2.5.1.9), no gene assigned.
- ATP + Riboflavin => ADP + FMN in the cytosol. ATP:riboflavin 5'-phosphotransferase (EC 2.7.1.26), no gene assigned.
- ATP + FMN => PPi + FAD in the cytosol. ATP:FMN adenylyltransferase (EC 2.7.7.2), no gene assigned.
- 4--1-D-Ribitylamino-5-aminouracil + 3-4-dihydroxy-2-butanone4-phosphate <=> 2 H2O + Phosphate + H+ + 6-7-Dimethyl-8--1-D-ribityllumazine in the cytosol. 6,7-Dimethyl-8-(1-D-ribityl)lumazine:6,7-dimethyl-8-(1-D-ribityl) (EC 2.5.1.9), no gene assigned.